Pathway: Integrated stress response (ISR) signaling pathway - Chitinophaga sp. MD30
KEGG pathway chim04156
Organism: Chitinophaga sp. MD30 (Prokaryotes > Bacteria > Bacteroidota > Chitinophaga)
The steps and any description are KEGG's general ones. This genome's genes are matched to them by orthology.
Class: Cellular Processes > Cell growth and death

Genes
* CK934_29160: molecular chaperone HtpG [K04079]
* CK934_04385: tRNA-Met [K14230]
* CK934_09450: tRNA-Met [K14230]
* CK934_27020: tRNA-Met [K14230]
* CK934_12760: molecular chaperone DnaK [K04043]
* groL (CK934_25150): (GenBank) chaperonin GroEL [K04077; EC 5.6.1.7]
